microRNA family: miR-224 (seed AAGUCAC)
Species: Bos taurus
Database: TargetScanHuman 8.0
Description: Members: bta-miR-224 CAAGUCACUAGUGGUUCCGUUUA
Method: default predictions from seed matches in 3' UTRs; a lower score predicts stronger repression; sites lie in this species' sequence aligned to the human 3' UTR, and genes are matched by the human symbol

Cumulative weighted context++ score -0.4 or lower (10):
- ADAM17 (ADAM metallopeptidase domain 17)
- CPNE8 (copine 8)
- EMC2 (ER membrane protein complex subunit 2)
- FRMD8 (FERM domain containing 8)
- FUT9 (fucosyltransferase 9)
- HOXD10 (homeobox D10)
- INIP (INTS3 and NABP interacting protein)
- POGZ (pogo transposable element derived with ZNF domain)
- PRDX3 (peroxiredoxin 3)
- USP3 (ubiquitin specific peptidase 3)

Score from -0.4 to -0.2 (76):
- ADAM10 (ADAM metallopeptidase domain 10)
- AFF3 (ALF transcription elongation factor 3)
- AKIRIN1 (akirin 1)
- ARMCX2 (armadillo repeat containing X-linked 2)
- ASS1 (argininosuccinate synthase 1)
- ATP1B3 (ATPase Na+/K+ transporting subunit beta 3)
- C16orf45
- C16orf87
- C3H1orf52 (chromosome 3 C1orf52 homolog)
- CCDC178 (coiled-coil domain containing 178)
- CCDC28B (coiled-coil domain containing 28B)
- COBLL1 (cordon-bleu WH2 repeat protein like 1)
- CORO1C (coronin 1C)
- CREBZF (CREB/ATF bZIP transcription factor)
- CSTF2 (cleavage stimulation factor subunit 2)
- CYRIB (CYFIP related Rac1 interactor B)
- DUSP11 (dual specificity phosphatase 11)
- EBI3 (Epstein-Barr virus induced 3)
- EGR2 (early growth response 2)
- ENAH (ENAH actin regulator)
- FANK1 (fibronectin type III and ankyrin repeat domains 1)
- GABRE (gamma-aminobutyric acid type A receptor subunit epsilon)
- GDPD1 (glycerophosphodiester phosphodiesterase domain containing 1)
- GGNBP2 (gametogenetin binding protein 2)
- GPC4 (glypican 4)
- GPM6A (glycoprotein M6A)
- GPR180 (G protein-coupled receptor 180)
- GTSF1 (gametocyte specific factor 1)
- H3-3B (H3.3 histone B)
- HMOX2 (heme oxygenase 2)
- HNRNPU (heterogeneous nuclear ribonucleoprotein U)
- HOXA5 (homeobox A5)
- ID3 (inhibitor of DNA binding 3)
- IYD (iodotyrosine deiodinase)
- KDELR1 (KDEL endoplasmic reticulum protein retention receptor 1)
- KIAA0087
- KLLN
- LYPLA1 (lysophospholipase 1)
- NOTUM (notum, palmitoleoyl-protein carboxylesterase)
- NPAS4 (neuronal PAS domain protein 4)
- NR4A1 (nuclear receptor subfamily 4 group A member 1)
- NUAK1 (NUAK family kinase 1)
- PAK4 (p21 (RAC1) activated kinase 4)
- PCMTD2 (protein-L-isoaspartate (D-aspartate) O-methyltransferase domain containing 2)
- PDCL (phosducin like)
- PEBP1 (phosphatidylethanolamine binding protein 1)
- PHOX2B (paired like homeobox 2B)
- PPP2R1B (protein phosphatase 2 scaffold subunit Abeta)
- PSPC1 (paraspeckle component 1)
- PTX3 (pentraxin 3)
- PYGO1 (pygopus family PHD finger 1)
- RBM18 (RNA binding motif protein 18)
- RBM33 (RNA binding motif protein 33)
- RNF38 (ring finger protein 38)
- SERPINB10 (serpin family B member 10)
- SH3KBP1 (SH3 domain containing kinase binding protein 1)
- SLC12A5 (solute carrier family 12 member 5)
- SLC25A12 (solute carrier family 25 member 12)
- SMCHD1 (structural maintenance of chromosomes flexible hinge domain containing 1)
- SP7 (Sp7 transcription factor)
- SPPL3 (signal peptide peptidase like 3)
- SUCO (SUN domain containing ossification factor)
- TBCK (TBC1 domain containing kinase)
- TIGD2 (tigger transposable element derived 2)
- TMEM106A (transmembrane protein 106A)
- TMEM170A (transmembrane protein 170A)
- TMOD1 (tropomodulin 1)
- TRPC7 (transient receptor potential cation channel subfamily C member 7)
- U2SURP (U2 snRNP associated SURP domain containing)
- UBA2 (ubiquitin like modifier activating enzyme 2)
- UBE2G1 (ubiquitin conjugating enzyme E2 G1)
- UNC119B (unc-119 lipid binding chaperone B)
- VGLL3 (vestigial like family member 3)
- WNT9A (Wnt family member 9A)
- ZBTB14 (zinc finger and BTB domain containing 14)
- ZNF207 (zinc finger protein 207)

Score weaker than -0.2, or not scored (286):
UBN2 EPC2 LMOD3 RAB10 ALDH1L2 IPO7 ANKRD40 ZBTB20 PANX1 ABHD10 RER1 LGALSL SESTD1 IL18BP CEP63 SPRING1 RPAP2 GTPBP2 ADD2 SENP2 CREBRF TRABD2B INO80D MYO5A DPYSL5
DLEU1 FNDC5 RIOK3 DENR KPNA6 TCERG1 PDE8A ERI2 CEP85L APOOL NFIA SF1 RSPO1 NME2 SLC35H1 NFE2L3 USP6NL DNAJB1 RALBP1 PIK3R3 YIF1B ITGB6 EMX1 C17orf85 NME1-NME2
ATL3 DESI2 QTRT2 MAPK8 CTNNBL1 MAF1 DNAJC8 MAP1B ST3GAL6 AZIN1 INTS8 QKI DIO1 ZNF710 KCNH1 OTUD4 PHLPP2 PGM3 KDM7A PTPRJ SDC4 MFSD6 SEMA4F MRPS23 HNRNPC
UBQLN2 POU2F1 GID4 WRAP73 PXMP4 FZD5 SIK3 PHF12 DDX42 SUPT16H ATG13 GPR173 FBXL5 RERE NRP2 KLHL36 GRWD1 SEMA4D LPP SETD7 ZNF618 MREG SOCS5 WDR12 RP11-366L20.2
MAGI3 GRIN2B ONECUT3 GUCY1A1 PTGIS ACER3 CRKL MARCKS ESS2 CASC3 USP37 CXCR5 CEP85 RAD54L2 CBX7 TIAL1 NR4A3 MXRA8 WDR37 KCTD21 KAT6A IRF2BP2 AKT3 SMAD5 STAT5B
C17orf82 PIN4 G6PC3 CADM1 HMGCR CSRNP3 WWC3 EFNA3 TRA2B AVL9 MBD2 NEDD4L RPAP1 RASGRF2 ZZZ3 WDR26 MED28 OTC TMEM108 STAU2 AMMECR1 C15orf61 CDHR1 APBA2 PRR3
CYFIP1 SYNGR1 TPK1 PPIP5K2 SH3BP5 KDM2A XYLT1 PPP6C ARHGEF12 CYFIP2 HOXA11 AP2M1 B4GALT1 SESN3 MAFG SHC3 GDF5OS DYNLL2 HMGB2 TOR1AIP1 ZNF638 ARHGAP21 ZBTB34 ATP11A ZSCAN29
AP3M1 PRDM5 CBL TPRG1 CGGBP1 GABRQ RASA2 RAB3C DNM1 TRPM3 SFPQ KIAA1239 OPCML RSU1 TSPYL5 CCDC120 EYA4 DPYSL4 PBX3 DHX33 SPEN PTEN NOVA2 SMARCA5 COPZ1
KCTD12 DDX3X C1GALT1 IPPK ARMC7 RELN OARD1 TMEM178B CAST DPYSL2 VPS13B CD84 ZNF423 EIF5 TRIM44 MMS22L TMX1 HCN1 RP11-10A14.4 XPO5 GK5 PRMT6 MPEG1 PJA2 ACIN1
FOSL2 LPAR5 SLC4A4 C2orf49 MECR EIF4E3 PSMC6 HNRNPF UCHL3 MAFF PLAG1 ZFHX4 KLHL23 LMBR1 WTIP NUP153 SLC30A7 KDM3A BAZ2A PCNX1 TMEM132B DUSP16 TBL1XR1 CACNA2D2 CDK9
PLPP3 ADAMTS5 ATP2B4 ZZEF1 MARCHF9 CXCL5 ING2 EHF TMEM168 RRAGC MBNL2 C19orf47 DR1 SEC14L5 SAR1A MARCHF5 ORC4 ANKRD12 PCGF5 FANCM RPS6KA3 DOT1L WASF2 CBX5 ABCC1
FOSB GXYLT2 ATP8B2 PIP4K2B HES5 RBM27 RRP8 BCL2L2 PIK3C2A HIPK3 FZR1
